Erwinia amylovora 7-3

Carbohydrate-active enzymes of this genome, by CAZy family (locus or protein name [GenBank protein]).
Taxonomy ID: 552
Lineage: cellular organisms; Bacteria; Pseudomonadati; Pseudomonadota; Gammaproteobacteria; Enterobacterales; Erwiniaceae; Erwinia
Glycoside Hydrolases (GH) in 39 proteins; GlycosylTransferases (GT) in 46 proteins; Polysaccharide Lyases (PL) in 2 proteins; Carbohydrate Esterases (CE) in 3 proteins; Auxiliary Activitys (AA) in 1 proteins; Carbohydrate-Binding Modules (CBM) in 9 proteins

GH1 (2): IRM68_02410 [UDJ87244.1]; IRM68_02405 [UDJ87243.1]
GH2 (1): IRM68_04380 [UDJ87593.1]
GH3 (2): IRM68_05905 (BglX) [UDJ87870.1]; IRM68_07055 (NagZ) [UDJ88077.1]
GH8 (1): IRM68_17125 [UDJ88570.1]
GH13 (3): IRM68_08720 [UDJ88383.1]; IRM68_09980 (AmyA) [UDJ85423.1]; IRM68_16475 [UDJ86593.1]
GH15 (1): IRM68_05870 [UDJ87864.1]
GH19 (1): IRM68_02740 (fragment) [UDJ87306.1]
GH20 (1): IRM68_01805 [UDJ87136.1]
GH23 (3): IRM68_12140 (MltF) [UDJ85813.1]; IRM68_13780 (SltY) [UDJ88545.1]; IRM68_07330 (EmtA) [UDJ88125.1]
GH23+CBM50+CBM50 (1): IRM68_04030 (MltD) [UDJ87527.1]
GH28 (1): IRM68_10145 [UDJ85449.1]
GH32 (2): IRM68_08510 (fragment) [UDJ88344.1]; IRM68_07640 [UDJ88180.1]
GH37 (2): IRM68_15535 [UDJ86423.1]; IRM68_07350 (TreA) [UDJ88128.1]
GH43 (1): IRM68_13265 [UDJ86013.1]
GH68 (1): IRM68_17535 [UDJ86796.1]
GH73 (2): IRM68_06935 (FlgJ) [UDJ88054.1]; IRM68_12370 (FlgJ) [UDJ85855.1]
GH77 (1): IRM68_16495 (MalQ) [UDJ86597.1]
GH102 (1): IRM68_03415 (MltA) [UDJ87426.1]
GH103 (1): IRM68_03825 (MltB) [UDJ87500.1]
GH186 (2): IRM68_06795 [UDJ88028.1]; IRM68_10980 [UDJ85601.1]
GHnc (7): IRM68_15130 [UDJ86349.1]; IRM68_02735 [UDJ87305.1]; IRM68_03655 [UDJ87470.1]; IRM68_17790 [UDJ88628.1]; IRM68_18050 [UDJ88603.1]; IRM68_15085 [UDJ86342.1]; IRM68_07010 (MltG) [UDJ88069.1]
GT2 (10): IRM68_15785 [UDJ86465.1]; IRM68_06800 (MdoH) [UDJ88029.1]; IRM68_00550 [UDJ86915.1]; IRM68_17145 (BcsA) [UDJ86719.1]; IRM68_04545 [UDJ87623.1]; IRM68_10455 [UDJ85504.1]; IRM68_00510 [UDJ86908.1]; IRM68_10470 [UDJ85507.1]; IRM68_10385 [UDJ85490.1]; IRM68_05160 (ArnC) [UDJ87740.1]
GT4 (6): IRM68_10460 [UDJ85505.1]; IRM68_10440 (WcaL) [UDJ85501.1]; IRM68_10380 [UDJ85489.1]; IRM68_00560 [UDJ86917.1]; IRM68_00530 [UDJ86911.1]; IRM68_00525 [UDJ86910.1]
GT5 (1): IRM68_16550 (GlgA) [UDJ86606.1]
GT8 (1): IRM68_10140 [UDJ85448.1]
GT9 (5): IRM68_00520 [UDJ86909.1]; IRM68_00545 [UDJ86914.1]; IRM68_00565 (RfaC) [UDJ86918.1]; IRM68_00570 (RfaF) [UDJ86919.1]; IRM68_00535 (RfaQ) [UDJ86912.1]
GT19 (1): IRM68_12825 (LpxB) [UDJ85937.1]
GT20 (2): IRM68_10960 [UDJ85597.1]; IRM68_09775 (OtsA) [UDJ85392.1]
GT26 (1): IRM68_01020 (RffM) [UDJ87003.1]
GT28 (1): IRM68_13465 (MurG) [UDJ86049.1]
GT30 (1): IRM68_00515 (WaaA) [UDJ88439.1]
GT35 (1): IRM68_16500 (MalP) [UDJ86598.1]
GT41 (1): IRM68_12470 [UDJ85875.1]
GT51 (3): IRM68_16425 (MrcA) [UDJ86583.1]; IRM68_01535 (MtgA) [UDJ87086.1]; IRM68_13010 (MrcB) [UDJ85968.1]
GT56 (1): IRM68_01010 [UDJ87001.1]
GT81 (1): IRM68_07080 [UDJ88082.1]
GT83 (1): IRM68_05175 (ArnT) [UDJ87743.1]
GT107+GT107 (1): IRM68_12305 [UDJ85843.1]
GT111+GT8 (1): IRM68_10395 [UDJ85492.1]
GT119 (2): IRM68_05295 (MrdB) [UDJ87766.1]; IRM68_13470 (FtsW) [UDJ86050.1]
GT120 (1): IRM68_01015 (WzyE) [UDJ87002.1]
GT121 (1): IRM68_00555 [UDJ86916.1]
GT122 (1): IRM68_10465 [UDJ85506.1]
GTnc (1): IRM68_05920 [UDJ87873.1]
PL1 (1): IRM68_03135 [UDJ87375.1]
PL3 (1): IRM68_02700 [UDJ87298.1]
CE4 (1): IRM68_04075 (PuuE) [UDJ87534.1]
CE9 (1): IRM68_05435 (NagA) [UDJ87788.1]
CE11 (1): IRM68_13435 (LpxC) [UDJ86043.1]
AA10+CBM73 (1): IRM68_13410 (GbpA) [UDJ86038.1]
CBM5 (1): IRM68_10690 [UDJ85548.1]
CBM48+GH13 (2): IRM68_16565 (GlgB) [UDJ86609.1]; IRM68_16560 (GlgX) [UDJ86608.1]
CBM50 (3): IRM68_04580 (LysM) [UDJ87630.1]; IRM68_09600 (MepM) [UDJ85360.1]; IRM68_03635 (NlpD) [UDJ88460.1]
CBM50+CBM50 (1): IRM68_14730 (AmiB) [UDJ88550.1]